LPS lipid A biosynthesis in Algoriphagus zhangzhouensis

Class: Bacterial outer membrane biogenesis. Proteins placed by automatic annotation (unreviewed entries).

Member: UDP-3-O-(3-hydroxymyristoyl)glucosamine N-acyltransferase (EC 2.3.1.191). Genes: lpxD (SAMN04488108_3266, A0A1M7ZGY0)
  a UDP-3-O-[(3R)-3-hydroxyacyl]-alpha-D-glucosamine + a (3R)-hydroxyacyl-[ACP] = a UDP-2-N,3-O-bis[(3R)-3-hydroxyacyl]-alpha-D-glucosamine + holo-[ACP] + H(+) [RHEA:53836]
